NAD biosynthesis in Methanothermobacter thermautotrophicus Delta H

Genome GCF_000008645.1 (Euryarchaeota); 4 of 9 orthologous groups present.

- NadA, Quinolinate synthase (COG0379; EC 2.5.1.72): MTH_RS08755 (WP_010877429.1, 304 aa)
- NadC, Nicotinate-nucleotide pyrophosphorylase (COG0157; EC 2.4.2.19): MTH_RS08780 (WP_010877434.1, 279 aa)
- NadE, NAD+ synthase (COG0171; EC 6.3.1.5): MTH_RS07210 (WP_048061072.1, 266 aa)
- NadR, Nicotinamide mononucleotide adenylyltransferase (COG1056; EC 2.7.7.1): MTH_RS00675 (WP_048060754.1, 178 aa)
Not found in this genome: NadB (COG0029), PncB (COG1488), NadD (COG1057), PncC (COG1546), NadR3 (COG3172)
